# Phytohormone action > signalling peptides > NCRP (non-cysteine-rich-peptide) category > CLE-TDIF-peptide activity

Organism: Panicum hallii
Source: MapMan bin assignment (PLAZA 5.0)

Phytohormone action > signalling peptides > NCRP (non-cysteine-rich-peptide) category > CLE-TDIF-peptide activity > TDIF-precursor polypeptide (2):
Pahal.1G440900, Pahal.5G344100

Identifier: 11.10.1.9
Parent bin: Phytohormone action > signalling peptides > NCRP (non-cysteine-rich-peptide) category
Child terms with annotated genes: Phytohormone action > signalling peptides > NCRP (non-cysteine-rich-peptide) category > CLE-TDIF-peptide activity > TDIF-precursor polypeptide (2)
